Cysteine biosynthesis in Carnobacterium maltaromaticum LMA28

Genome GCF_000317975.2 (Bacilli); 2 of 8 orthologous groups present.

- CysE, Serine acetyltransferase (COG1045; EC 2.3.1.30): BN424_RS16430 (WP_015077802.1, 169 aa)
- CysK, Cysteine synthase (COG0031; EC 2.5.1.47): BN424_RS00270 (WP_010052442.1, 303 aa), BN424_RS02185 (WP_010054025.1, 311 aa)
Not found in this genome: CysN (COG2895), MET3 (COG2046), CysC (COG0529), CysH (COG0175), CysJ (COG0369), CysI (COG0155)
